Organism: Physcomitrium patens
Source: MapMan bin assignment (PLAZA 5.0)

Genes assigned to this bin (5):
LOC112295578 Pp3c1_17360 LOC112274326 LOC112274863 LOC112273920

MapMan bin: Phytohormone action > signalling peptides > CRP (cysteine-rich-peptide) category > EPF/EPFL-peptide activity > ERF-peptide receptor (ER)
Identifier: 11.10.2.3.2
Parent bin: Phytohormone action > signalling peptides > CRP (cysteine-rich-peptide) category > EPF/EPFL-peptide activity
